Organism: Zea mays
Source: PlantRegMap
Method: promoter motif matches that lie in conserved elements or pass the FunTFBS conservation filter

Targets with a functional binding site (FunTFBS) (19):
GRMZM2G045706 GRMZM2G048313 GRMZM2G050709 GRMZM2G075796 GRMZM2G075839 GRMZM2G102662 GRMZM2G108016 GRMZM2G136486 GRMZM2G143765 GRMZM2G155329 GRMZM2G156813 GRMZM2G157316 GRMZM2G162663 GRMZM2G164082 GRMZM2G321767 GRMZM2G338161 GRMZM2G397557 GRMZM2G423898 GRMZM2G482046

Targets with a motif in a conserved element (35):
AC203535.4_FG007, AC210013.4_FG013, AC215201.3_FG003, AC233933.1_FG001, GRMZM2G006452, GRMZM2G006707, GRMZM2G016362, GRMZM2G019430, GRMZM2G026231, GRMZM2G035517, GRMZM2G047791, GRMZM2G060513, GRMZM2G063561, GRMZM2G076657, GRMZM2G103544, GRMZM2G105140, GRMZM2G113629, GRMZM2G115841, GRMZM2G116685, GRMZM2G122284, GRMZM2G135803, GRMZM2G144109, GRMZM2G149683, GRMZM2G158860, GRMZM2G170289,
GRMZM2G177535, GRMZM2G355343, GRMZM2G365185, GRMZM2G374973, GRMZM2G429714, GRMZM5G803297, GRMZM5G831399, GRMZM5G836610, GRMZM5G846235, GRMZM5G880069

Regulon: GRMZM2G111354 targets
Family: WRKY
